Organism: Chenopodium quinoa
Source: MapMan bin assignment (PLAZA 5.0)

Genes assigned to this bin (9):
- AUR62011247
- AUR62024858
- AUR62032363
- AUR62035145
- LOC110711380 (probable protein phosphatase 2C 27)
- LOC110712783 (probable protein phosphatase 2C 27)
- LOC110729765 (probable protein phosphatase 2C 47)
- LOC110732966 (probable protein phosphatase 2C 47)
- LOC110734225 (probable protein phosphatase 2C 47)

MapMan bin: RNA biosynthesis > transcriptional regulation > phosphatase-type transcription factor (DBP)
Identifier: 15.5.36
Parent bin: RNA biosynthesis > transcriptional regulation
